Organism: Malus domestica
Source: MapMan bin assignment (PLAZA 5.0)

Genes assigned to this bin (2):
- MD03G1128000
- MD11G1149400

MapMan bin: Cell cycle organisation > cell cycle control > cyclin-dependent regulation > cyclin-dependent protein kinase complex > scaffolding component CKS
Identifier: 13.1.1.2.8
Parent bin: Cell cycle organisation > cell cycle control > cyclin-dependent regulation > cyclin-dependent protein kinase complex
